Tricarboxylic acid cycle in Lactococcus allomyrinae

Class: Carbohydrate metabolism. Proteins placed by automatic annotation (unreviewed entries).

Sub-pathway: isocitrate from oxaloacetate
Step 1 of 2: citrate synthase (unknown stereospecificity) (EC 2.3.3.16); citrate (Si)-synthase (EC 2.3.3.1). Genes: D7I46_00635 (A0A387BBL2)
  oxaloacetate + acetyl-CoA + H2O = citrate + CoA + H(+) [RHEA:16845]
Step 2 of 2: aconitate hydratase (EC 4.2.1.3). Genes: acnA (D7I46_00640, A0A387B7H4)
  citrate = D-threo-isocitrate [RHEA:10336]
